Clusters of the STRING functional association network
Organism: Oryza punctata

RPM1-interacting protein 4/NOI4, and ADP binding: A0A0E0JPP5, A0A0E0K042, A0A0E0KAA5, A0A0E0KAA8, A0A0E0KLJ6, A0A0E0KPL8, A0A0E0LDS3, A0A0E0LFC5, A0A0E0LX45, A0A0E0M322, A0A0E0MFF6, A0A0E0MMK0
RPM1-interacting protein 4/NOI4, and ADP binding: A0A0E0JPP5, A0A0E0K042, A0A0E0KAA8, A0A0E0KPL8, A0A0E0LDS3, A0A0E0MFF6, A0A0E0MMK0
Alpha/beta hydrolase fold, and Flavin monooxygenase-like: A0A0E0JE73, A0A0E0JE75, A0A0E0JGZ0, A0A0E0JIV9, A0A0E0JJ23, A0A0E0JSD2, A0A0E0JYB4, A0A0E0JYN9, A0A0E0JYP0, A0A0E0K1K3, A0A0E0K612, A0A0E0K9P6, A0A0E0KBC8, A0A0E0KN92, A0A0E0KV71, A0A0E0L2H7, A0A0E0L924, A0A0E0LC79, A0A0E0LGA4, A0A0E0LGA5, A0A0E0LGA7, A0A0E0LHF7, A0A0E0LHF8, A0A0E0LLH9, A0A0E0LLI1, A0A0E0LLI6, A0A0E0LN40, A0A0E0LNZ7, A0A0E0LSB3, A0A0E0LVW2, A0A0E0LVW3, A0A0E0LVW4, A0A0E0LVW5, A0A0E0LXP1, A0A0E0M1I1, A0A0E0M1L7, A0A0E0M229, A0A0E0M239, A0A0E0M468, A0A0E0MAJ4, A0A0E0MAK1, A0A0E0MC82, A0A0E0MC83, A0A0E0MC84, A0A0E0ME62, A0A0E0ME63, A0A0E0MGL2, A0A0E0MHV2, A0A0E0MJE3, A0A0E0MKJ4, A0A0E0ML28
Alpha/beta hydrolase fold, and Flavin monooxygenase-like: A0A0E0JE73, A0A0E0JGZ0, A0A0E0JIV9, A0A0E0JJ23, A0A0E0JSD2, A0A0E0JYB4, A0A0E0JYN9, A0A0E0JYP0, A0A0E0K1K3, A0A0E0K612, A0A0E0K9P6, A0A0E0KBC8, A0A0E0KN92, A0A0E0KV71, A0A0E0L2H7, A0A0E0L924, A0A0E0LC79, A0A0E0LGA4, A0A0E0LGA5, A0A0E0LGA7, A0A0E0LHF7, A0A0E0LHF8, A0A0E0LLH9, A0A0E0LLI1, A0A0E0LLI6, A0A0E0LN40, A0A0E0LNZ7, A0A0E0LSB3, A0A0E0LVW2, A0A0E0LVW3, A0A0E0LVW4, A0A0E0LVW5, A0A0E0M1I1, A0A0E0M1L7, A0A0E0M468, A0A0E0MAJ4, A0A0E0MAK1, A0A0E0MC82, A0A0E0MC83, A0A0E0MC84, A0A0E0ME63, A0A0E0MGL2, A0A0E0MHV2, A0A0E0MJE3, A0A0E0MKJ4, A0A0E0ML28
Cytochrome b245, heavy chain, and Calcium-dependent protein kinase activity: A0A0E0JID4, A0A0E0JNN7, A0A0E0JNN9, A0A0E0JQ09, A0A0E0JQL3, A0A0E0JQP6, A0A0E0JUZ5, A0A0E0JYD9, A0A0E0K7C5, A0A0E0K896, A0A0E0KCV8, A0A0E0KHL3, A0A0E0KJY6, A0A0E0KKJ0, A0A0E0KUD9, A0A0E0L3K5, A0A0E0L3L5, A0A0E0L453, A0A0E0L640, A0A0E0L998, A0A0E0LEY6, A0A0E0LIL4, A0A0E0LJM5, A0A0E0LL91, A0A0E0LVI5, A0A0E0LXH1, A0A0E0M149, A0A0E0M1N5, A0A0E0MCD2, A0A0E0MCX9, A0A0E0MG12, A0A0E0MG15, A0A0E0MN96, A0A0E0MPD5
Flavin monooxygenase-like, and Alpha/beta hydrolase fold: A0A0E0JE73, A0A0E0JGZ0, A0A0E0JIV9, A0A0E0JJ23, A0A0E0JSD2, A0A0E0JYB4, A0A0E0K1K3, A0A0E0K9P6, A0A0E0KN92, A0A0E0KV71, A0A0E0L2H7, A0A0E0L924, A0A0E0LC79, A0A0E0LGA4, A0A0E0LGA5, A0A0E0LGA7, A0A0E0LHF7, A0A0E0LHF8, A0A0E0LLH9, A0A0E0LLI1, A0A0E0LLI6, A0A0E0LN40, A0A0E0LNZ7, A0A0E0LSB3, A0A0E0LVW2, A0A0E0LVW3, A0A0E0LVW4, A0A0E0M1I1, A0A0E0M1L7, A0A0E0M468, A0A0E0MAJ4, A0A0E0MAK1, A0A0E0MC84, A0A0E0ME63, A0A0E0MGL2, A0A0E0MJE3, A0A0E0MKJ4, A0A0E0ML28
Alpha/beta hydrolase fold, and Flavin monooxygenase-like: A0A0E0JE73, A0A0E0JGZ0, A0A0E0JIV9, A0A0E0JJ23, A0A0E0JYB4, A0A0E0K1K3, A0A0E0K9P6, A0A0E0L2H7, A0A0E0L924, A0A0E0LGA4, A0A0E0LGA5, A0A0E0LGA7, A0A0E0LHF7, A0A0E0LHF8, A0A0E0LLH9, A0A0E0LLI1, A0A0E0LLI6, A0A0E0LN40, A0A0E0LNZ7, A0A0E0LVW2, A0A0E0LVW4, A0A0E0M1I1, A0A0E0M1L7, A0A0E0M468, A0A0E0MAJ4, A0A0E0MAK1, A0A0E0MC84, A0A0E0ME63, A0A0E0MGL2, A0A0E0MJE3, A0A0E0MKJ4, A0A0E0ML28
Flavin monooxygenase-like, and Alpha/beta hydrolase fold: A0A0E0JE73, A0A0E0JGZ0, A0A0E0JIV9, A0A0E0JYB4, A0A0E0K1K3, A0A0E0K9P6, A0A0E0L924, A0A0E0LGA4, A0A0E0LGA7, A0A0E0LHF7, A0A0E0LHF8, A0A0E0LLH9, A0A0E0LLI1, A0A0E0LLI6, A0A0E0LN40, A0A0E0LNZ7, A0A0E0LVW2, A0A0E0M1L7, A0A0E0MAJ4, A0A0E0ME63, A0A0E0MGL2, A0A0E0MJE3, A0A0E0ML28
Flavin monooxygenase-like, and Alpha/beta hydrolase fold: A0A0E0JE73, A0A0E0JGZ0, A0A0E0JIV9, A0A0E0K1K3, A0A0E0K9P6, A0A0E0L924, A0A0E0LGA4, A0A0E0LHF7, A0A0E0LLH9, A0A0E0LLI1, A0A0E0LLI6, A0A0E0LNZ7, A0A0E0M1L7, A0A0E0MAJ4, A0A0E0ME63, A0A0E0MGL2, A0A0E0MJE3, A0A0E0ML28
Flavin-binding monooxygenase-like, and Alpha/beta hydrolase fold: A0A0E0JE73, A0A0E0JIV9, A0A0E0K1K3, A0A0E0L924, A0A0E0LLH9, A0A0E0M1L7, A0A0E0MAJ4, A0A0E0ME63, A0A0E0MGL2, A0A0E0MJE3, A0A0E0ML28
Flavin-binding monooxygenase-like, and Alpha/beta hydrolase fold: A0A0E0JE73, A0A0E0JIV9, A0A0E0L924, A0A0E0ME63, A0A0E0MGL2, A0A0E0MJE3
Mixed, incl. Carboxylesterase family, and Flavin monooxygenase FMO: A0A0E0JGZ0, A0A0E0K9P6, A0A0E0LGA4, A0A0E0LHF7, A0A0E0LLI1, A0A0E0LLI6, A0A0E0LNZ7
Cytochrome b245, heavy chain, and Calcium-dependent protein kinase activity: A0A0E0JID4, A0A0E0JNN7, A0A0E0JNN9, A0A0E0JQ09, A0A0E0JUZ5, A0A0E0JYD9, A0A0E0K7C5, A0A0E0K896, A0A0E0KCV8, A0A0E0KHL3, A0A0E0KKJ0, A0A0E0KUD9, A0A0E0L3K5, A0A0E0L3L5, A0A0E0L453, A0A0E0LEY6, A0A0E0LIL4, A0A0E0LJM5, A0A0E0LL91, A0A0E0LVI5, A0A0E0LXH1, A0A0E0M149, A0A0E0M1N5, A0A0E0MCD2, A0A0E0MG12, A0A0E0MG15, A0A0E0MN96, A0A0E0MPD5
Mixed, incl. Lipase, GDXG, putative histidine active site, and Flavin monooxygenase FMO: A0A0E0JYB4, A0A0E0LGA7, A0A0E0LHF8, A0A0E0LN40, A0A0E0LVW2
Cytochrome b245, heavy chain, and Calcium-dependent protein kinase activity: A0A0E0JID4, A0A0E0JNN7, A0A0E0JNN9, A0A0E0JUZ5, A0A0E0JYD9, A0A0E0K7C5, A0A0E0K896, A0A0E0KUD9, A0A0E0L3L5, A0A0E0LJM5, A0A0E0LL91, A0A0E0LVI5, A0A0E0MG12, A0A0E0MG15, A0A0E0MN96
N,N-dimethylaniline monooxygenase activity, and Alpha/beta hydrolase fold: A0A0E0JJ23, A0A0E0LGA5, A0A0E0M1I1, A0A0E0M468, A0A0E0MC84, A0A0E0MKJ4
Cytochrome b245, heavy chain, and Calcium-dependent protein kinase activity: A0A0E0JNN7, A0A0E0JUZ5, A0A0E0K896, A0A0E0LL91, A0A0E0MG12, A0A0E0MG15
Alpha/beta hydrolase fold, and Pectinesterase inhibitor activity: A0A0E0JYN9, A0A0E0K612, A0A0E0KBC8, A0A0E0LVW5, A0A0E0MHV2
TIFY/JAZ family, and Transcription factor AIB/MYC-like: A0A0E0JG39, A0A0E0JN04, A0A0E0JT11, A0A0E0K4W3, A0A0E0KBN8, A0A0E0KEQ2, A0A0E0KEU5, A0A0E0KPZ0, A0A0E0KSB6, A0A0E0KW31, A0A0E0L372, A0A0E0L5M3, A0A0E0L9A8, A0A0E0LH91, A0A0E0LRK0, A0A0E0LUS4, A0A0E0LXK2, A0A0E0M1P2, A0A0E0M237, A0A0E0M3H7, A0A0E0M791, A0A0E0M792, A0A0E0M793, A0A0E0MB44, A0A0E0MNG1
TIFY/JAZ family, and Transcription factor AIB/MYC-like: A0A0E0JG39, A0A0E0JN04, A0A0E0JT11, A0A0E0K4W3, A0A0E0KBN8, A0A0E0KEQ2, A0A0E0KEU5, A0A0E0KPZ0, A0A0E0KW31, A0A0E0L372, A0A0E0LUS4, A0A0E0LXK2, A0A0E0M1P2, A0A0E0M237, A0A0E0M3H7, A0A0E0M791, A0A0E0M792, A0A0E0M793, A0A0E0MB44, A0A0E0MNG1
TIFY/JAZ family, and Transcription factor AIB/MYC-like: A0A0E0JG39, A0A0E0JN04, A0A0E0JT11, A0A0E0K4W3, A0A0E0KBN8, A0A0E0KEU5, A0A0E0KPZ0, A0A0E0KW31, A0A0E0L372, A0A0E0LUS4, A0A0E0LXK2, A0A0E0M1P2, A0A0E0M3H7, A0A0E0M791, A0A0E0MB44
Transcription factor AIB/MYC-like, and TIFY/JAZ family: A0A0E0JN04, A0A0E0JT11, A0A0E0KW31, A0A0E0LUS4, A0A0E0LXK2, A0A0E0M3H7, A0A0E0M791, A0A0E0MB44
Auxin biosynthetic process, and Amidase activity: A0A0E0JEL0, A0A0E0JEU3, A0A0E0JFT3, A0A0E0JGK7, A0A0E0JGZ1, A0A0E0JLR0, A0A0E0JNM9, A0A0E0K1T7, A0A0E0K1T8, A0A0E0K2Z9, A0A0E0K936, A0A0E0KI13, A0A0E0KJZ6, A0A0E0KM94, A0A0E0KM95, A0A0E0KMD7, A0A0E0KMX9, A0A0E0KMY1, A0A0E0KMY2, A0A0E0KZ06, A0A0E0LJC9, A0A0E0LJW9, A0A0E0M5B9, A0A0E0M5K9, A0A0E0M5L0, A0A0E0M648, A0A0E0MDP5, A0A0E0MKA4, A0A0E0MKF6, A0A0E0MMW5
Auxin biosynthetic process, and Amidase activity: A0A0E0JEL0, A0A0E0JEU3, A0A0E0JFT3, A0A0E0JGK7, A0A0E0JGZ1, A0A0E0JLR0, A0A0E0JNM9, A0A0E0K936, A0A0E0KJZ6, A0A0E0KM94, A0A0E0KM95, A0A0E0KMX9, A0A0E0KMY1, A0A0E0KMY2, A0A0E0KZ06, A0A0E0LJW9, A0A0E0M5B9, A0A0E0M5K9, A0A0E0M5L0, A0A0E0M648, A0A0E0MDP5, A0A0E0MKF6, A0A0E0MMW5
Amidase activity, and indole-3-pyruvate monooxygenase activity: A0A0E0JFT3, A0A0E0JGK7, A0A0E0JGZ1, A0A0E0JNM9, A0A0E0KJZ6, A0A0E0KM94, A0A0E0KM95, A0A0E0KMX9, A0A0E0KMY1, A0A0E0KMY2, A0A0E0LJW9, A0A0E0M5B9, A0A0E0M5K9, A0A0E0M5L0, A0A0E0M648, A0A0E0MKF6, A0A0E0MMW5
Amidase activity, and Flavin-binding monooxygenase-like: A0A0E0JFT3, A0A0E0KJZ6, A0A0E0KM94, A0A0E0KM95, A0A0E0KMY2, A0A0E0LJW9, A0A0E0M5B9, A0A0E0M5K9, A0A0E0M5L0, A0A0E0MKF6, A0A0E0MMW5
Amidase activity, and Aldehyde oxidase activity: A0A0E0KM95, A0A0E0KMY2, A0A0E0LJW9, A0A0E0M5B9, A0A0E0M5K9, A0A0E0MMW5
Amidase activity, and Flavin-binding monooxygenase-like: A0A0E0JFT3, A0A0E0KJZ6, A0A0E0KM94, A0A0E0M5L0, A0A0E0MKF6
L-tryptophan aminotransferase activity, and indole-3-pyruvate monooxygenase activity: A0A0E0JEL0, A0A0E0JEU3, A0A0E0JLR0, A0A0E0K936, A0A0E0KZ06
Hormone catabolic process, and Aldehyde dehydrogenase NAD(P)-dependent: A0A0E0K1T7, A0A0E0K1T8, A0A0E0K2Z9, A0A0E0KI13, A0A0E0MKA4
Mixed, incl. Isoflavonoid biosynthesis, and Benzoxazinoid biosynthesis: A0A0E0JJV4, A0A0E0JMU8, A0A0E0JNP2, A0A0E0JWI3, A0A0E0JXC1, A0A0E0K1D6, A0A0E0KLE0, A0A0E0KNG1, A0A0E0KR87, A0A0E0LDV7, A0A0E0LKA0, A0A0E0LKZ9, A0A0E0LLH7, A0A0E0M233, A0A0E0M236, A0A0E0M6Y1, A0A0E0MP21, A0A0E0MQ47
Mixed, incl. Isoflavonoid biosynthesis, and Benzoxazinoid biosynthesis: A0A0E0JJV4, A0A0E0JWI3, A0A0E0JXC1, A0A0E0K1D6, A0A0E0KR87, A0A0E0LKA0, A0A0E0LKZ9, A0A0E0LLH7, A0A0E0M236, A0A0E0M6Y1, A0A0E0MP21, A0A0E0MQ47
Isoflavonoid biosynthesis, and Benzoxazinoid biosynthesis: A0A0E0JJV4, A0A0E0LKA0, A0A0E0LLH7, A0A0E0M236, A0A0E0M6Y1, A0A0E0MP21
Mixed, incl. EF-hand domain, and Cytochrome b245, heavy chain: A0A0E0JYD9, A0A0E0K7C5, A0A0E0KUD9, A0A0E0LVI5, A0A0E0MN96
EF-hand, calcium binding motif: A0A0E0JQ09, A0A0E0KCV8, A0A0E0KKJ0, A0A0E0L453, A0A0E0LEY6, A0A0E0LIL4, A0A0E0LXH1, A0A0E0M149, A0A0E0MCD2, A0A0E0MPD5
Defense response to Gram-negative bacterium: A0A0E0K9C2, A0A0E0KMZ2, A0A0E0LK07, A0A0E0LK32, A0A0E0LZA3, A0A0E0LZL7, A0A0E0M7H6, A0A0E0MFF0, A0A0E0MI39, A0A0E0MI50
Defense response to Gram-negative bacterium, and Endocytosis: A0A0E0K9C2, A0A0E0KMZ2, A0A0E0LK32, A0A0E0LZA3, A0A0E0M7H6
Mixed, incl. Transcriptional regulator of RNA polII, SAGA, subunit, and Jacalin-like lectin domain, plant: A0A0E0KW71, A0A0E0L4G6, A0A0E0LAE3, A0A0E0M2J0, A0A0E0ME20
EF-hand, calcium binding motif: A0A0E0KCV8, A0A0E0KKJ0, A0A0E0L453, A0A0E0LEY6, A0A0E0M149
Mixed, incl. FCS-Like Zinc finger 8/MARD1, and SBP domain: A0A0E0JVC9, A0A0E0K8B6, A0A0E0KIY5, A0A0E0KUK8, A0A0E0ME58, A0A0E0ME59
